Organism: Sakesphorus luctuosus. Proteins placed by automatic annotation (unreviewed entries).

Member: cholesterol monooxygenase (side-chain-cleaving) (EC 1.14.15.6). Genes: Cyp11a1_0 (SAKLUC_R02048, A0A7K8YRS3), Cyp11a1_1 (SAKLUC_R15567, A0A7K8YT11)
  6 reduced [adrenodoxin] + cholesterol + 3 O2 + 6 H(+) = 4-methylpentanal + pregnenolone + 6 oxidized [adrenodoxin] + 4 H2O [RHEA:35739]

Pathway: C21-steroid hormone metabolism (lipid metabolism) in Sakesphorus luctuosus.
